UDP-alpha-D-glucuronate biosynthesis in Parvibaculum sedimenti

Class: Nucleotide-sugar biosynthesis. Proteins placed by automatic annotation (unreviewed entries).

Sub-pathway: UDP-alpha-D-glucuronate from UDP-alpha-D-glucose
Step 1 of 1: UDP-glucose 6-dehydrogenase (EC 1.1.1.22). Genes: F2P47_06330 (A0A6N6VP57)
  UDP-alpha-D-glucose + 2 NAD(+) + H2O = UDP-alpha-D-glucuronate + 2 NADH + 3 H(+) [RHEA:23596]
